One carbon pool by folate in Pyrococcus yayanosii CH1
Subsystem of KBase model GCF_000215995.1, a genome-scale metabolic model of Pyrococcus yayanosii CH1. It holds 3 reactions.
The model file names no subsystems; reactions are grouped by the subsystem or pathway that their identifiers have in BiGG, VMH, KEGG or MetaCyc, so a group may be only a fragment of its pathway.

1. 5,6,7,8-Tetrahydrofolate:NADP+ oxidoreductase (rxn00686_c0), EC 1.5.1.3
   NADPH + H+ + Dihydrofolate => NADP + Tetrahydrofolate  (cytosol)

2. 10-formyltetrahydrofolate:NADP+ oxidoreductase (rxn00688_c0), EC 1.5.1.6
   NADPH + CO2 + H+ + Tetrahydrofolate => H2O + NADP + 10-Formyltetrahydrofolate  (cytosol)

3. 5-methyltetrahydrofolate:NAD+ oxidoreductase (rxn04954_c0), EC 1.5.1.20
   NADH + H+ + 5-10-Methylenetetrahydrofolate => NAD + 5-Methyltetrahydrofolate  (cytosol)